LPS lipid A biosynthesis in Bacillus mesophilus

Class: Bacterial outer membrane biogenesis. Proteins placed by automatic annotation (unreviewed entries).

Member: UDP-N-acetylglucosamine diphosphorylase (EC 2.7.7.23); glucosamine-1-phosphate N-acetyltransferase (EC 2.3.1.157). Genes: glmU (G4D63_20735, A0A6M0QE15)
  N-acetyl-alpha-D-glucosamine 1-phosphate + UTP + H(+) = UDP-N-acetyl-alpha-D-glucosamine + diphosphate [RHEA:13509]
  alpha-D-glucosamine 1-phosphate + acetyl-CoA = N-acetyl-alpha-D-glucosamine 1-phosphate + CoA + H(+) [RHEA:13725]
